Organism: Panicum virgatum
Source: SwitchgrassCyc enzyme list, placed on PMN pathways by enzyme name (computationally predicted pathway/genome database)

Reaction steps:
1. H+ + L-serine + palmitoyl-CoA => CO2 + 3-dehydrosphinganine + coenzyme A (EC 2.3.1.50)
   enzyme: serine palmitoyltransferase, encoded by Pavir.8KG330500, Pavir.5NG614000, Pavir.9KG528600, Pavir.5KG748000, Pavir.9NG567700, Pavir.8NG128600
2. 3-dehydrosphinganine + NADPH + H+ => sphinganine + NADP+ (EC 1.1.1.102)
   enzyme: 3-dehydrosphinganine reductase, encoded by Pavir.1NG443000, Pavir.1KG465600
3. sphinganine + an acyl-CoA => a dihydroceramide + coenzyme A + H+ (EC 2.3.1.24)
   no enzyme is linked to this step in the database
4. a dihydroceramide + a sterol 3-glucoside => a β-D-glucosyl-N-acylsphinganine + a sterol (EC 2.4.1)
   no enzyme is linked to this step in the database
5. UDP-α-D-glucose + a dihydroceramide => a β-D-glucosyl-N-acylsphinganine + UDP + H+ (EC 2.4.1.80)
   enzyme: Ceramide glucosyltransferase, encoded by Pavir.5NG012557
   follows step 3
6. a β-D-glucosyl-N-acylsphinganine + dioxygen + 2 ferrocytochrome b5 + 2 H+ => a β-D-glucosyl-N-acylsphingosine + 2 ferricytochrome b5 + 2 H2O (EC 1.14.19.17)
   no enzyme is linked to this step in the database
   follows step 4
7. a dihydroceramide + dioxygen + 2 ferrocytochrome b5 + 2 H+ => a (C18)-phytoceramide + H2O + 2 ferricytochrome b5 (EC 1.14.18.5)
   enzyme: sphingolipid 4-monooxygenase, encoded by Pavir.2NG599000, Pavir.4KG173400, Pavir.1NG540100, Pavir.2KG542100, Pavir.5NG410900, Pavir.5KG426200, Pavir.1KG509713, Pavir.8NG170950, Pavir.4NG092400, Pavir.4NG099200
   follows step 3
8. a (C18)-phytoceramide + dioxygen + 2 ferrocytochrome b5 + 2 H+ => an (8E)-4-hydroxysphing-8-enine ceramide + 2 ferricytochrome b5 + 2 H2O (EC 1.14.19.29)
   enzyme: ceramide II desaturase, encoded by Pavir.2KG285100, Pavir.2KG286800, Pavir.5NG239400, Pavir.2NG179900
9. a dihydroceramide + ATP => a dihydroceramide 1-phosphate + ADP + H+ (EC 2.7.1.138)
   enzyme: Ceramide kinase, encoded by Pavir.1NG380700, Pavir.3NG140710, Pavir.9KG535926, Pavir.1KG420400
   follows step 3
10. a dihydroceramide + dioxygen + 2 ferrocytochrome b5 + 2 H+ => a (2'R)-2'-hydroxydihydroceramide + 2 ferricytochrome b5 + H2O (EC 1.14.18.7)
   no enzyme is linked to this step in the database
   follows step 3
11. a 1-phosphatidyl-1D-myo-inositol + a dihydroceramide => an inositol phosphodihydroceramide + a 1,2-diacyl-sn-glycerol (EC 2.7.1)
   enzyme: inositolphosphorylceramide synthase, encoded by Pavir.3NG141374, Pavir.3NG160700, Pavir.5NG611720, Pavir.3KG227237, Pavir.3KG241200, Pavir.5KG629000, Pavir.9NG751100
   follows step 3
12. sphinganine + ATP => H+ + sphinganine 1-phosphate + ADP (EC 2.7.1.91)
   enzyme: sphinganine kinase, encoded by Pavir.7KG269500, Pavir.6NG058100, Pavir.2KG489300, Pavir.1NG244200, Pavir.5NG531000, Pavir.9KG129300, Pavir.6KG058800, Pavir.9KG546400, Pavir.5KG573100, Pavir.7NG265200, Pavir.9NG773100, Pavir.9NG247400, Pavir.2NG534100
   follows step 2
13. sphinganine + dioxygen + 2 ferrocytochrome b5 + 2 H+ => phytosphingosine + H2O + 2 ferricytochrome b5 (EC 1.14.18.5)
   no enzyme is linked to this step in the database
   follows step 2

Genes (47): Pavir.8KG330500, Pavir.5NG614000, Pavir.9KG528600, Pavir.5KG748000, Pavir.9NG567700, Pavir.8NG128600, Pavir.1NG443000, Pavir.1KG465600, Pavir.5NG012557, Pavir.2NG599000, Pavir.4KG173400, Pavir.1NG540100, Pavir.2KG542100, Pavir.5NG410900, Pavir.5KG426200, Pavir.1KG509713, Pavir.8NG170950, Pavir.4NG092400, Pavir.4NG099200, Pavir.2KG285100, Pavir.2KG286800, Pavir.5NG239400, Pavir.2NG179900, Pavir.1NG380700, Pavir.3NG140710, Pavir.9KG535926, Pavir.1KG420400, Pavir.3NG141374, Pavir.3NG160700, Pavir.5NG611720, Pavir.3KG227237, Pavir.3KG241200, Pavir.5KG629000, Pavir.9NG751100, Pavir.7KG269500, Pavir.6NG058100, Pavir.2KG489300, Pavir.1NG244200, Pavir.5NG531000, Pavir.9KG129300, Pavir.6KG058800, Pavir.9KG546400, Pavir.5KG573100, Pavir.7NG265200, Pavir.9NG773100, Pavir.9NG247400, Pavir.2NG534100

Pathway name: sphingolipid biosynthesis (plants)

Identifier: PWY-5129
Synonyms: ceramide biosynthesis (plants)
Pathway class: Sphingolipid Biosynthesis
Evidence in the reference record: computational

Summary (from the reference record of this pathway):
General Background Sphingolipids are ubiquitous components of eukaryotic cells. They are composed of a long-chain base (amino alcohol), an amide linked fatty acyl chain, and a polar head. The predominant long-chain bases in plants are C18 amino alcohols, with sphinganine, 4-hydroxysphinganine, and 4-hydroxy-8-sphingenine being the prevalent long-chain bases. Whilst, the prevalent long-chain bases of many mammalian sphingolipids, sphingosine (4-sphingenine), is found only in trace amounts in plants. The predominant fatty acyl chains in plants are alpha-hydroxy fatty acids, with saturated C22 to C26 hydroxy fatty acyl chains, especially 2-hydroxylignoceric acid, are the most common ones. Ceramide (without a polar head group), glucosylceramide, and derivatives of inositolphosphorylceramide are the predominant plant sphingolipids. Sphingomyelin, which has phosphocholine as the polar head group and is the major phosphosphingolipid in animals, has not been detected in plants. On the other hand, yeast contains exclusively inositolphosphorylceramides. Species- and tissue-specific diversity of the long-chain base and fatty acyl chain exists in plant glucosylceramides. In general, seed glucosylceramides are enriched with dihydroxy long-chain bases and C16 to C20 saturated hydroxy fatty acids. In contrast, leaves are enriched with trihydroxy long-chain bases and very long-chain (C20 to C26) saturated and monoenoic hydroxy fatty acids. Monoenoic hydroxyl fatty acids are predominantly found in glucosylceramides from cold hardy crops and Arabidopsis. It is estimated that sphingolipids account for up to 10% of total lipids in plants. Glucosylceramide is the major sphingolipid. It is a significant lipid component of the plant cell plasma and tonoplast. While our knowledge of sphingolipid functions are mainly learned from studies in mammals and yeast, plant sphingolipids are thought to serve as membrane structural components and signal molecules. About This Pathway Two mechanisms were shown for ceramide formation via condensation of a fatty acyl group with the amino group of a long chain base. One utilizes acyl-CoAs and is catalyzed by sphinganine N-acyltransferase, the other uses free fatty acids by ceramide synthase. The sphinganine N-acyltransferase route is most likely the major route in plants. The relative activity of sphinganine N-acyltransferase using acyl-CoA of varying chain length from 16 to 24 carbons parallel the distribution of fatty acyl chains in glucosylceramides from different plant sources. It suggests that sphinganine N-acyltransferase plays a key role in determining the respective acyl chain composition of naturally occurring plant glucosylceramides. Although hydroxylation of the long chain base can occur with free sphinganine, hydroxylation and desaturation of long chain bases, as well as alpha-hydroxylation of fatty acyl chains, occur primarily after the formation of ceramides.
